Organism: Paraprevotella xylaniphila YIT 11841, genome GCF_900683745.1 (Bacteroidota); 6 of 16 orthologous groups of one pathway present.

- LeuB, Isocitrate dehydrogenase (COG0473; EC 1.1.1.42): E0E47_RS09160 (WP_130893528.1, 353 aa)
  D-threo-isocitrate + NADP(+) = 2-oxoglutarate + CO2 + NADPH
- SdhA, Succinate dehydrogenase, flavoprotein subunit (COG1053; EC 1.3.5.1): E0E47_RS12015 (WP_008628089.1, 660 aa)
  a quinone + succinate = fumarate + a quinol
- SdhB/FrdB, Succinate dehydrogenase, Fe-S protein subunit (COG0479; EC 1.3.5.1): E0E47_RS12020 (WP_008619073.1, 252 aa)
  a quinone + succinate = fumarate + a quinol
- TtdA, Fumarate hydratase class I, N-terminal domain (COG1951; EC 4.2.1.2): E0E47_RS13770 (WP_130894000.1, 547 aa)
  (S)-malate = fumarate + H2O
- FumA, Fumarate hydratase class I, C-terminal domain (COG1838; EC 4.2.1.2): E0E47_RS13770 (WP_130894000.1, 547 aa)
  (S)-malate = fumarate + H2O
- Mdh, Malate dehydrogenase (COG0039; EC 1.1.1.37): E0E47_RS09585 (WP_130893552.1, 330 aa)
  (S)-malate + NAD(+) = oxaloacetate + NADH + H(+)
Not found in this genome: GltA (COG0372), AcnA (COG1048), AcnB (COG1049), Icd (COG0538), IcdM (COG2838), SucA (COG0567), SucD (COG0074), SucC (COG0045), FumC (COG0114), AllD (COG2055)

Pathway or system: TCA cycle.
